Organism: Bifidobacterium mongoliense DSM 21395. Proteins placed by automatic annotation (unreviewed entries).

Sub-pathway: menaquinol from 1,4-dihydroxy-2-naphthoate
Step 1 of 2: 1,4-dihydroxy-2-naphthoate polyprenyltransferase (EC 2.5.1.74). Genes: menA (BMON_0896, A0A087BWS3)
  an all-trans-polyprenyl diphosphate + 1,4-dihydroxy-2-naphthoate + H(+) = a 2-demethylmenaquinol + CO2 + diphosphate [RHEA:26478]

Pathway: menaquinone biosynthesis (quinol/quinone metabolism) in Bifidobacterium mongoliense DSM 21395.
